Cell cycle organisation > DNA replication > initiation > GINS DNA replication fork maintenance complex
Triticum dicoccoides, MapMan bin assignment (PLAZA 5.0)

Identifier: 13.2.2.5
Parent bin: Cell cycle organisation > DNA replication > initiation
Child terms with annotated genes: Cell cycle organisation > DNA replication > initiation > GINS DNA replication fork maintenance complex > component PSF1 (3); Cell cycle organisation > DNA replication > initiation > GINS DNA replication fork maintenance complex > component PSF2 (3); Cell cycle organisation > DNA replication > initiation > GINS DNA replication fork maintenance complex > component PSF3 (4); Cell cycle organisation > DNA replication > initiation > GINS DNA replication fork maintenance complex > component SLD5 (2)

Cell cycle organisation > DNA replication > initiation > GINS DNA replication fork maintenance complex > component PSF1 (3):
- TRIDC2AG030030
- TRIDC1BG047690
- TRIDC1AG041820

Cell cycle organisation > DNA replication > initiation > GINS DNA replication fork maintenance complex > component PSF2 (3):
- LOC119291191 (DNA replication complex GINS protein PSF2-like)
- LOC119349456 (DNA replication complex GINS protein PSF2-like)
- TRIDC1AG056430

Cell cycle organisation > DNA replication > initiation > GINS DNA replication fork maintenance complex > component PSF3 (4):
LOC119277248 LOC119349115 LOC119287770 LOC119272178

Cell cycle organisation > DNA replication > initiation > GINS DNA replication fork maintenance complex > component SLD5 (2):
TRIDC3BG064780, LOC119269937
